folate polyglutamylation

Organism: Beta vulgaris subsp. vulgaris
Source: SugarbeetCyc enzyme list, placed on PMN pathways by enzyme name (computationally predicted pathway/genome database)

Identifier: PWY-2161
Pathway class: Folate Biosynthesis
Evidence in the reference record: experimental

Summary (from the reference record of this pathway):
General background: Folates act as carriers of one-carbon units in bacterial, mammalian and plant tissues and have been found central to the biosynthesis of various elemental compounds, including glycine, methionine, formylmethionine, thymidylate, pantothenate and purine nucleotides [PMID 11337394]. Polyglutamylation of folates up to seven glutamates appears to be crucial since the turnover rate of those compounds is markedly increased [PMID 9190084] and meets the high demands for folates as observed in plants [PMID 11960743]. The turnover of polyglutamylated folates is realized in various pathways (see folate polyglutamylation II) ensuring the recycling and interconversion of those at high costs produced metabolites. The broad variety of folates biosynthesized in tetrahydrofolate biosynthesis II or folate transformations II form the substrates for the polyglutamylation (this pathway) and the pathway transforming the various folate species (see folate transformations I). About the pathway: Polyglutamylation probably takes place after the reduction step of dihydrofoalate to tetrahydrofolate inclusive the subsequent conversion of related derivatives. The addition of glutamate residues to folate occurs via γ-carboxy-links that represent a specific bond which cannot be cleaved by peptidases or proteases specific for α-carboxyl-linked peptide bonds and require the catalytic specificity of gamma-glutamyl hydrolase. The serine hydroxymethyltransferase converts 5,10-methylene-THF to tetrahydrofolate and possesses also a second catalytic activity converting 5,10-methenyl-tetrahydrofolate to 5-formyl-tetrahydrofolate in the presence of glycine [PMID 2201683] [PMID 1536856]. In the next reaction(s) folylpolyglutamate synthase catalyzes the stepwise formation of polyglutamates from various folates [PMID 11752472] which range from terahydrofolate polyglutamates over N10formyl-tetrahydrofolates to 5,10-methylene-tetrahydrofolates. The intermediary step of the reversible formation of N10formyl-tetrahydrofolate from tetrahydrofolate is carried out by formate-tetrahydrofolate ligase (syn. 10-formyl-THF synthetase) which has been demonstrated to possess a monofunctional activity in plants in contrast to the trifunctional complex in other eucaryotes [PMID 1644815] [PMID 12668769].

Reactions in order:
1. a tetrahydrofolate + ATP + formate <=> an N10-formyltetrahydrofolate + ADP + phosphate (EC 6.3.4.3; FORMATETHFLIG-RXN)
   enzyme: formate:tetrahydropteroylpolyglutamate ligase, encoded by BV7_169920_OAPE, BV4_071540_TWMH
2. an N10-formyltetrahydrofolate + L-glutamate + ATP => an N10-formyltetrahydrofolate + ADP + phosphate (EC 6.3.2.17; FORMYLTHFGLUSYNTH-RXN)
   enzyme: 10-formyl-tetrahydrofolylpolyglutamate synthetase, encoded by BV2_025580_FRPI, BV3_062250_PEHE
3. L-serine + a tetrahydrofolate <=> glycine + a 5,10-methylenetetrahydrofolate + H2O (EC 2.1.2.1; GLYOHMETRANS-RXN)
   enzyme: 5,10-methylenetetrahydrofolate:glycine hydroxymethyltransferase, encoded by BV1_005180_YSGZ, BV2_033270_KAQS, BV3_065510_EEIS, BV6_143730_MGGD, BV6_152820_WTFN
4. a 5,10-methylenetetrahydrofolate + L-glutamate + ATP => a 5,10-methylenetetrahydrofolate + ADP + phosphate (EC 6.3.2.17; RXN0-2921)
   no enzyme is linked to this step in the database
5. a tetrahydrofolate + L-glutamate + ATP => a tetrahydrofolate + ADP + phosphate (EC 6.3.2.17; FOLYLPOLYGLUTAMATESYNTH-RXN)
   enzyme: folylpoly-alpha-glutamate synthetase, encoded by BV2_025580_FRPI, BV3_062250_PEHE

Genes (9): BV7_169920_OAPE, BV4_071540_TWMH, BV2_025580_FRPI, BV3_062250_PEHE, BV1_005180_YSGZ, BV2_033270_KAQS, BV3_065510_EEIS, BV6_143730_MGGD, BV6_152820_WTFN
